# Cellular respiration > oxidative phosphorylation > cytochrome c oxidase complex > accessory assembly components > metallochaperone component HCC/SCO1

Organism: Elaeis guineensis
Source: MapMan bin assignment (PLAZA 5.0)

Genes assigned to this bin (2):
- p5.00_sc00128_p0079
- p5.00_sc00863_p0001

Identifier: 2.4.5.2.9
Parent bin: Cellular respiration > oxidative phosphorylation > cytochrome c oxidase complex > accessory assembly components
